Isopentenyl diphosphate biosynthesis via DXP pathway in Taibaiella chishuiensis

Class: Isoprenoid biosynthesis. Proteins placed by automatic annotation (unreviewed entries).

Sub-pathway: isopentenyl diphosphate from 1-deoxy-D-xylulose 5-phosphate
Step 1 of 6: 1-deoxy-D-xylulose-5-phosphate reductoisomerase (EC 1.1.1.267). Genes: dxr (B0I18_104178, A0A2P8D4D9)
  2-C-methyl-D-erythritol 4-phosphate + NADP(+) = 1-deoxy-D-xylulose 5-phosphate + NADPH + H(+) [RHEA:13717]
Step 3 of 6: 4-(cytidine 5'-diphospho)-2-C-methyl-D-erythritol kinase (EC 2.7.1.148). Genes: ispE (B0I18_101662, A0A2P8DB99)
  4-CDP-2-C-methyl-D-erythritol + ATP = 4-CDP-2-C-methyl-D-erythritol 2-phosphate + ADP + H(+) [RHEA:18437]
Step 4 of 6: 2-C-methyl-D-erythritol 2,4-cyclodiphosphate synthase (EC 4.6.1.12). Genes: ispF (B0I18_1011094, A0A2P8DCH7)
  4-CDP-2-C-methyl-D-erythritol 2-phosphate = 2-C-methyl-D-erythritol 2,4-cyclic diphosphate + CMP [RHEA:23864]
Step 5 of 6: (E)-4-hydroxy-3-methylbut-2-enyl-diphosphate synthase (flavodoxin) (EC 1.17.7.3); (E)-4-hydroxy-3-methylbut-2-enyl-diphosphate synthase (ferredoxin) (EC 1.17.7.1). Genes: ispG (B0I18_101734, A0A2P8DBH2)
  (2E)-4-hydroxy-3-methylbut-2-enyl diphosphate + oxidized [flavodoxin] + H2O + 2 H(+) = 2-C-methyl-D-erythritol 2,4-cyclic diphosphate + reduced [flavodoxin] [RHEA:43604]
  (2E)-4-hydroxy-3-methylbut-2-enyl diphosphate + 2 oxidized [2Fe-2S]-[ferredoxin] + H2O = 2-C-methyl-D-erythritol 2,4-cyclic diphosphate + 2 reduced [2Fe-2S]-[ferredoxin] + H(+) [RHEA:26119]
